Organism: Phyllostachys edulis
Source: MapMan bin assignment (PLAZA 5.0)

Genes assigned to this bin (1):
- PH02Gene01615

MapMan bin: RNA processing > RNA surveillance > exosome complex > associated co-factor activities > SUPERKILLER (SKI) regulation complex > component SKI3
Identifier: 16.4.1.2.6.2
Parent bin: RNA processing > RNA surveillance > exosome complex > associated co-factor activities > SUPERKILLER (SKI) regulation complex
